Pathway: Pentose phosphate pathway - Brevibacillus choshinensis
KEGG pathway bchs00030
Organism: Brevibacillus choshinensis (Prokaryotes > Bacteria > Bacilli > Brevibacillus)
Derived from the reference map by orthology, which does not show that the pathway is active here.
Only part of this genome's gene assignments is listed here.
Class: Metabolism > Carbohydrate metabolism

The pentose phosphate pathway is a process of glucose turnover that produces NADPH as reducing equivalents and pentoses as essential parts of nucleotides. There are two different phases in the pathway. One is irreversible oxidative phase in which glucose-6P is converted to ribulose-5P by oxidative decarboxylation, and NADPH is generated. The other is reversible non-oxidative phase in which phosphorylated sugars are interconverted to generate xylulose-5P, ribulose-5P, and ribose-5P. Phosphoribosyl pyrophosphate (PRPP) formed from ribose-5P is an activated compound used in the biosynthesis of histidine and purine/pyrimidine nucleotides. This pathway map also shows the Entner-Doudoroff pathway where 6-P-gluconate is dehydrated and then cleaved into pyruvate and glyceraldehyde-3P.

Pentose phosphate pathway, non-oxidative phase, fructose-6P => ribose-5P (module M00007, complete in this genome):
Step 1: D-Fructose 6-phosphate + D-Glyceraldehyde 3-phosphate <=> D-Erythrose 4-phosphate + D-Xylulose 5-phosphate (R01067, EC 2.2.1.1). Catalysed by transketolase: tkt (JNE38_22430).
Step 2: D-Erythrose 4-phosphate + D-Fructose 6-phosphate <=> Sedoheptulose 7-phosphate + D-Glyceraldehyde 3-phosphate. Sedoheptulose 7-phosphate + D-Glyceraldehyde 3-phosphate <=> D-Erythrose 4-phosphate + D-Fructose 6-phosphate (R08575, EC 2.2.1.2). Catalysed by transaldolase: fsa (JNE38_28950).
Step 3: Sedoheptulose 7-phosphate + D-Glyceraldehyde 3-phosphate <=> D-Ribose 5-phosphate + D-Xylulose 5-phosphate (R01641, EC 2.2.1.1). Catalysed by transketolase: tkt.
Step 4: D-Xylulose 5-phosphate <=> D-Ribulose 5-phosphate. D-Ribulose 5-phosphate <=> D-Xylulose 5-phosphate (R01529, EC 5.1.3.1). Catalysed by ribulose-phosphate 3-epimerase: JNE38_18855.
Step 5: D-Ribulose 5-phosphate <=> D-Ribose 5-phosphate. D-Ribose 5-phosphate <=> D-Ribulose 5-phosphate (R01056, EC 5.3.1.6). Catalysed by ribose 5-phosphate isomerase A: rpiA (JNE38_23610); ribose 5-phosphate isomerase B: JNE38_23280, rpiB (JNE38_28840).

Pentose phosphate pathway (Pentose phosphate cycle) (module M00004, partly present):
Step 1: beta-D-Glucose 6-phosphate => D-Glucono-1,5-lactone 6-phosphate. beta-D-Glucose 6-phosphate + NADP+ <=> D-Glucono-1,5-lactone 6-phosphate + NADPH + H+ (R02736, EC 1.1.1.363, 1.1.1.49). Catalysed by glucose-6-phosphate 1-dehydrogenase: JNE38_19075. Alternatively: beta-D-Glucose 6-phosphate + NAD+ <=> D-Glucono-1,5-lactone 6-phosphate + NADH + H+ (R10907, EC 1.1.1.363). Catalysed by glucose-6-phosphate 1-dehydrogenase: JNE38_19075.
Step 2: D-Glucono-1,5-lactone 6-phosphate => 6-Phospho-D-gluconate. Reaction R02035.
Step 3: 6-Phospho-D-gluconate => D-Ribulose 5-phosphate. 6-Phospho-D-gluconate + NADP+ <=> D-Ribulose 5-phosphate + CO2 + NADPH + H+ (R01528, EC 1.1.1.44). Catalysed by 6-phosphogluconate dehydrogenase: gnd (JNE38_07920), gnd (JNE38_19070). Alternatively: 6-Phospho-D-gluconate + NAD+ <=> D-Ribulose 5-phosphate + CO2 + NADH + H+ (R10221, EC 1.1.1.343). Catalysed by 6-phosphogluconate dehydrogenase: gnd.
Step 4: D-Ribulose 5-phosphate <=> D-Xylulose 5-phosphate. Reaction R01529 (JNE38_18855), as in step 4 of module M00007.
Step 5: From the product of step 3: D-Ribulose 5-phosphate <=> D-Ribose 5-phosphate. Reaction R01056 (rpiA, JNE38_23280, rpiB), as in step 5 of module M00007.
Step 6: D-Ribose 5-phosphate + D-Xylulose 5-phosphate <=> Sedoheptulose 7-phosphate + D-Glyceraldehyde 3-phosphate. Reaction R01641 (tkt), as in step 3 of module M00007.
Step 7: Sedoheptulose 7-phosphate + D-Glyceraldehyde 3-phosphate <=> D-Erythrose 4-phosphate + D-Fructose 6-phosphate. Reaction R08575 (fsa), as in step 2 of module M00007.
Step 8: D-Erythrose 4-phosphate + D-Xylulose 5-phosphate <=> D-Fructose 6-phosphate + D-Glyceraldehyde 3-phosphate. Reaction R01067 (tkt), as in step 1 of module M00007.
Step 9: D-Fructose 6-phosphate <=> alpha-D-Glucose 6-phosphate. alpha-D-Glucose 6-phosphate <=> D-Fructose 6-phosphate (R13199, EC 5.3.1.9). Catalysed by glucose-6-phosphate isomerase: JNE38_04305; glucose/mannose-6-phosphate isomerase: JNE38_23990.
Step 10: alpha-D-Glucose 6-phosphate <=> beta-D-Glucose 6-phosphate (R02739, EC 5.3.1.9). Catalysed by glucose-6-phosphate isomerase: JNE38_04305; glucose/mannose-6-phosphate isomerase: JNE38_23990.

Formaldehyde assimilation, ribulose monophosphate pathway (module M00345, partly present):
Step 1: D-Ribulose 5-phosphate + Formaldehyde <=> D-arabino-Hex-3-ulose 6-phosphate. Reaction R05338.
Step 2: D-arabino-Hex-3-ulose 6-phosphate <=> D-Fructose 6-phosphate. Reaction R05339.
Step 3: D-Fructose 6-phosphate => D-Fructose 1,6-bisphosphate. ATP + D-Fructose 6-phosphate <=> ADP + D-Fructose 1,6-bisphosphate (R00756, EC 2.7.1.11). Catalysed by 6-phosphofructokinase 1: pfkA (JNE38_07360).
Step 4: D-Fructose 1,6-bisphosphate <=> D-Glyceraldehyde 3-phosphate. D-Fructose 1,6-bisphosphate <=> Glycerone phosphate + D-Glyceraldehyde 3-phosphate (R01068, EC 4.1.2.13). Catalysed by fructose-bisphosphate aldolase, class II: fba (JNE38_28955).

Further reactions:
  2-Dehydro-3-deoxy-6-phospho-D-gluconate <=> D-Glyceraldehyde 3-phosphate + Pyruvate (R05605, EC 4.1.2.14). Catalysed by 2-dehydro-3-deoxyphosphogluconate aldolase / (4S)-4-hydroxy-2-oxoglutarate aldolase: JNE38_24885.
  D-Ribose 5-phosphate <=> 5-Phospho-alpha-D-ribose 1-diphosphate. ATP + D-Ribose 5-phosphate <=> AMP + 5-Phospho-alpha-D-ribose 1-diphosphate (R01049, EC 2.7.6.1). Catalysed by ribose-phosphate pyrophosphokinase: JNE38_00710.
  D-Glyceraldehyde => D-Glycerate. D-Glyceraldehyde + H2O + Oxidized ferredoxin <=> D-Glycerate + H+ + Reduced ferredoxin (R08571, EC 1.2.7.5). Catalysed by aldehyde:ferredoxin oxidoreductase: JNE38_08805.
  2-Dehydro-3-deoxy-D-gluconate => 2-Dehydro-3-deoxy-6-phospho-D-gluconate. ATP + 2-Dehydro-3-deoxy-D-gluconate <=> ADP + 2-Dehydro-3-deoxy-6-phospho-D-gluconate (R01541, EC 2.7.1.45). Catalysed by 2-dehydro-3-deoxygluconokinase: JNE38_24890.
  D-Fructose 1,6-bisphosphate => D-Fructose 6-phosphate. D-Fructose 1,6-bisphosphate + H2O <=> D-Fructose 6-phosphate + Orthophosphate (R00762, EC 3.1.3.11). Catalysed by fructose-1,6-bisphosphatase II: glpX (JNE38_25810), glpX (JNE38_28940).
  alpha-D-Glucose 6-phosphate <=> beta-D-Fructose 6-phosphate (R02740, EC 5.3.1.9). Catalysed by glucose-6-phosphate isomerase: JNE38_04305; glucose/mannose-6-phosphate isomerase: JNE38_23990.
  D-Gluconic acid => 6-Phospho-D-gluconate. ATP + D-Gluconic acid <=> ADP + 6-Phospho-D-gluconate (R01737, EC 2.7.1.12). Catalysed by gluconokinase: JNE38_07910.
  D-Gluconic acid <=> 2-Keto-D-gluconic acid. D-Gluconic acid + NADP+ <=> 2-Keto-D-gluconic acid + NADPH + H+ (R01739, EC 1.1.1.215). Catalysed by glyoxylate/hydroxypyruvate/2-ketogluconate reductase: JNE38_13910, JNE38_24940.
  D-Gluconic acid => 2-Keto-D-gluconic acid. D-Gluconic acid + FAD <=> 2-Keto-D-gluconic acid + FADH2 (R01741, EC 1.1.99.3). Catalysed by gluconate 2-dehydrogenase alpha chain: JNE38_29225; gluconate 2-dehydrogenase gamma chain: JNE38_29230.
  D-Ribose <=> D-Ribose 5-phosphate. ATP + D-Ribose <=> ADP + D-Ribose 5-phosphate (R01051, EC 2.7.1.15). Catalysed by ribokinase: rbsK (JNE38_23160).
  alpha-D-Ribose 1-phosphate <=> D-Ribose 5-phosphate (R01057, EC 5.4.2.2, 5.4.2.7). Catalysed by phosphoglucomutase: JNE38_09540, JNE38_22240; phosphopentomutase: deoB (JNE38_12330).
  2-Deoxy-D-ribose 1-phosphate <=> 2-Deoxy-D-ribose 5-phosphate (R02749, EC 5.4.2.7). Catalysed by phosphopentomutase: deoB.
  2-Deoxy-D-ribose 5-phosphate <=> D-Glyceraldehyde 3-phosphate. 2-Deoxy-D-ribose 5-phosphate <=> D-Glyceraldehyde 3-phosphate + Acetaldehyde (R01066, EC 4.1.2.4). Catalysed by deoxyribose-phosphate aldolase: deoC (JNE38_10740).
  Deoxyribose <=> 2-Deoxy-D-ribose 5-phosphate. 2-Deoxy-D-ribose 5-phosphate + ADP <=> Deoxyribose + ATP (R02750, EC 2.7.1.15). Catalysed by ribokinase: rbsK.

Modules complete in this genome:
  PRPP biosynthesis, ribose-5P => PRPP (M00005)
  Pentose phosphate pathway, non-oxidative phase, fructose-6P => ribose-5P (M00007)
